Carbohydrate-active enzymes of one genome, by CAZy family (locus or protein name [GenBank protein]).
Glycoside Hydrolases (GH) in 1 proteins; GlycosylTransferases (GT) in 1 proteins

GH24 (1): lysozyme [WGN97582.1]
GTnc (1): ORF [WGN97581.1]

This is Bertelyvirus sp. isolate CcrBL1.